# Teichoic acid biosynthesis - Paracoccus jeotgali
KEGG pathway paru00552
Organism: Paracoccus jeotgali (Prokaryotes > Bacteria > Alphaproteobacteria > Paracoccus)
Projected from a reference pathway through KEGG orthologs, so not all of it need apply to this organism.
Class: Metabolism > Glycan biosynthesis and metabolism

Teichoic acids (TAs) are a class of cell surface glycopolymers found in the cell wall of Gram-positive bacteria. They are anionic polymers consisting of glycerol phosphate (GroP) or ribitol phosphate (RboP) repeat units linked by phosphodiester bonds. There are two types of teichoic acids: wall teichoic acid (WTA), which is attached to peptidoglycan by a disaccharide linkage unit, and lipoteichoic acid (LTA), which is attached to the plasma membrane by the Glc-DAG anchor. The repat units of both WTA and LTA may further be modified by glycosyl residues and/or D-alanine esters, generating structural variations.

[Reactions]
- di-trans,poly-cis-Undecaprenyl diphosphate => di-trans,poly-cis-Undecaprenyl phosphate. di-trans,poly-cis-Undecaprenyl diphosphate + H2O <=> di-trans,poly-cis-Undecaprenyl phosphate + Orthophosphate (R05627, EC 3.6.1.27). Catalysed by undecaprenyl-diphosphatase: CYR75_11445.

[Compounds on the reference map, across all species]
UDP-N-acetyl-alpha-D-glucosamine; Choline; D-Alanine; CDP-choline; Phosphatidylglycerol; CDP-glycerol; Choline phosphate; 1,2-Diacyl-sn-glycerol; CDP-ribitol; di-trans,poly-cis-Undecaprenyl diphosphate; UDP-2-acetamido-4-dehydro-2,6-dideoxyglucose; di-trans,poly-cis-Undecaprenyl phosphate; N-Acetyl-beta-D-mannosaminyl-(1->4)-N-acetyl-alpha-D-glucosaminyl-diphospho-ditrans,octacis-undecaprenol; UDP-D-glucose; UDP-D-galactose; UDP-N-acetyl-D-glucosamine; UDP-N-acetyl-D-galactosamine; UDP-N-acetyl-D-mannosamine; beta-GlcNAc-P-undecaprenol; N-Acetyl-alpha-D-glucosaminyl-diphospho-ditrans,octacis-undecaprenol; 4-O-[(2R)-1-Glycerophospho]-N-acetyl-beta-D-mannosaminyl-(1->4)-N-acetyl-alpha-D-glucosaminyl-diphospho-ditrans,octacis-undecaprenol; PolyGroP-WTA; alpha-Glycosylated WTA; Und-PP-GlcNAc-ManNAc-GroP-RboP; PolyRboP-WTA; beta-Glycosylated WTA; (Ala)1 (Glc)1 (GlcNAc)1 (Gro)1 (ManNAc)1 (Rib-ol)2 (*)1 (P)3 (PP-Und)1; (GlcNAc)1 (Gro)2 (ManNAc)1 (P)2 (PP-Und)1; (GlcNAc)1 (Gro)2 (ManNAc)1 (Rib-ol)1 (*)1 (P)3 (PP-Und)1; alpha-O-GlcNAcylated WTA; (Ala)1 (GlcNAc)2 (Gro)2 (ManNAc)1 (Rib-ol)1 (*)1 (P)3 (PP-Und)1; beta-O-GlcNAcylated WTA; (Ala)1 (GlcNAc)2 (Gro)2 (ManNAc)1 (Rib-ol)1 (*)1 (P)3 (PP-Und)1; (GlcNAc)2 (Gro)2 (ManNAc)1 (Rib-ol)1 (*)1 (P)3 (PP-Und)1; (Ala)1 (GlcNAc)2 (Gro)2 (ManNAc)1 (Rib-ol)1 (*)1 (P)3 (PP-Und)1; (Ala)1 (Glc)1 (GlcNAc)1 (Gro)2 (ManNAc)1 (*)1 (P)2 (PP-Und)1; beta-Glc-DAG; Glc2-DAG; GroP-Glc2DAG; Polyglycerolphosphate lipoteichoic acid; (DAG)1 (Glc)2 (GlcNAc)1 (Gro)2 (*)1 (P)2; (Ala)1 (DAG)1 (Glc)2 (GlcNAc)1 (Gro)2 (*)1 (P)2; alpha-Glc-DAG; GalGlc-DAG; GroP-Gal-Glc-DAG; Polyglycerolphosphate lipoteichoic acid; Und-P-Gal; (DAG)1 (Gal)2 (Glc)1 (Gro)2 (*)1 (P)2; (Ala)1 (DAG)1 (Gal)2 (Glc)1 (Gro)2 (*)1 (P)2; UDP-AATGal; (FucNAc4N)1 (PP-Und)1; (FucNAc4N)1 (Glc)1 (PP-Und)1; (FucNAc4N)1 (Glc)1 (Rib-ol)1 (P)1 (PP-Und)1; (FucNAc4N)1 (GalNAc)1 (Glc)1 (Rib-ol)1 (P)1 (PP-Und)1; (FucNAc4N)1 (GalNAc)2 (Glc)1 (Rib-ol)1 (P)1 (PP-Und)1; (Cho)1 (FucNAc4N)1 (GalNAc)2 (Glc)1 (Rib-ol)1 (P)2 (PP-Und)1; (Cho)2 (FucNAc4N)1 (GalNAc)2 (Glc)1 (Rib-ol)1 (P)3 (PP-Und)1; (Cho)4 (FucNAc4N)2 (GalNAc)4 (Glc)2 (Rib-ol)2 (*)1 (P)6 (PP-Und)1; (Cho)4 (DAG)1 (FucNAc4N)2 (GalNAc)4 (Glc)3 (Rib-ol)2 (*)1 (P)6

[Related pathways]
- Glycerolipid metabolism; Terpenoid backbone biosynthesis
